Organism: Homo sapiens
Evidence: text mining, prediction, high-throughput screens or automatic expansion of pathway diagrams; not curated as such by hand

Text-mined or predicted regulation:
1. Transcription factors without a cited paper, each regulates transcription of [this gene product]: HSF1 [ENCODE-proximal]

Target: DNAJB7
Identifier: Q7Z6W7
Protein name: DnaJ homolog subfamily B member 7